Biotin biosynthesis in Pelagerythrobacter marensis

Class: Cofactor biosynthesis. Proteins placed by automatic annotation (unreviewed entries).

Sub-pathway: 7,8-diaminononanoate from 8-amino-7-oxononanoate (SAM route)
Step 1 of 1: adenosylmethionine--8-amino-7-oxononanoate transaminase (EC 2.6.1.62). Genes: bioA (AM2010_2526, A0A0G3XD84)
  (8S)-8-amino-7-oxononanoate + S-adenosyl-L-methionine = S-adenosyl-4-methylsulfanyl-2-oxobutanoate + (7R,8S)-7,8-diammoniononanoate [RHEA:16861]

Sub-pathway: biotin from 7,8-diaminononanoate
Step 1 of 2: dethiobiotin synthase (EC 6.3.3.3). Genes: bioD (AM2010_2525, A0A0G3XAN1)
  (7R,8S)-7,8-diammoniononanoate + CO2 + ATP = (4R,5S)-dethiobiotin + ADP + phosphate + 3 H(+) [RHEA:15805]
  (7R,8S)-8-amino-7-(carboxyamino)nonanoate + ATP = (4R,5S)-dethiobiotin + ADP + phosphate + H(+) [RHEA:63684]
Step 2 of 2: biotin synthase (EC 2.8.1.6). Genes: bioB (AM2010_1004, A0A0G3X6C3)
  (4R,5S)-dethiobiotin + (sulfur carrier)-SH + 2 reduced [2Fe-2S]-[ferredoxin] + 2 S-adenosyl-L-methionine = (sulfur carrier)-H + biotin + 2 5'-deoxyadenosine + 2 L-methionine + 2 oxidized [2Fe-2S]-[ferredoxin] [RHEA:22060]
